A KEGG organism pathway
Organism: Christiangramia flava (Prokaryotes > Bacteria > Bacteroidota > Christiangramia)
Genes are placed on KEGG's reference pathway by orthology. The organism may not use every step.

[Genes]
* GRFL_2193: RNA polymerase sigma factor RpoD [K03086]
* GRFL_1864: RNA polymerase sigma-54 factor RpoN [K03092]

The pathway described above: Flagellar assembly - Christiangramia flava
KEGG pathway gfl02040
Class: Cellular Processes > Cell motility
